Organism: Pantoea coffeiphila. Proteins placed by automatic annotation (unreviewed entries).

Sub-pathway: CoA from (R)-pantothenate
Step 1 of 5: pantothenate kinase (EC 2.7.1.33). Genes: coaA (CQW29_26955, A0A2S9I3I3)
  (R)-pantothenate + ATP = (R)-4'-phosphopantothenate + ADP + H(+) [RHEA:16373]
Step 3 of 5: phosphopantothenoylcysteine decarboxylase (EC 4.1.1.36); phosphopantothenate--cysteine ligase (CTP) (EC 6.3.2.5). Genes: coaBC (CQW29_19630, A0A2S9I7E9)
  N-[(R)-4-phosphopantothenoyl]-L-cysteine + H(+) = (R)-4'-phosphopantetheine + CO2 [RHEA:16793]
  (R)-4'-phosphopantothenate + L-cysteine + CTP = N-[(R)-4-phosphopantothenoyl]-L-cysteine + CMP + diphosphate + H(+) [RHEA:19397]
Step 4 of 5: pantetheine-phosphate adenylyltransferase (EC 2.7.7.3). Genes: coaD (CQW29_19655, A0A2S9I7M2)
  (R)-4'-phosphopantetheine + ATP + H(+) = 3'-dephospho-CoA + diphosphate [RHEA:19801]
Step 5 of 5: dephospho-CoA kinase (EC 2.7.1.24). Genes: coaE (CQW29_24540, A0A2S9I4X9)
  3'-dephospho-CoA + ATP = ADP + CoA + H(+) [RHEA:18245]

Pathway: coenzyme A biosynthesis (cofactor biosynthesis) in Pantoea coffeiphila.
